Target: Mreg
Organism: Rattus norvegicus (translated from human by orthology)
Evidence: text mining, prediction, high-throughput screens or automatic expansion of pathway diagrams; not curated as such by hand
Identifier: D4A9U9

Text-mined or predicted regulation:
1. Esr1 regulates transcription of Mreg [HTRIdb, PAZAR, DoRothEA confidence D; PMID 18414489]
2. Transcription factors without a cited paper, each regulates transcription of Mreg: A0A0G2JXN7, A6HIJ2, Batf, Bcl11a, Mef2a, Mitf, Nfkb2, Tcf7, Tfap2a [ReMap, DoRothEA confidence D]; A0A8I5ZMQ8, Fos, Foxa1, Gata2, Gata3, Hnf4a, Prdm14, Spi1, Tal1, Tfap2c [PAZAR, DoRothEA confidence D]